Pathway: Base excision repair - Shewanella psychropiezotolerans
KEGG pathway spsh03410
Organism: Shewanella psychropiezotolerans (Prokaryotes > Bacteria > other Gammaproteobacteria > Shewanella)
Projected from a reference pathway through KEGG orthologs, so not all of it need apply to this organism.
Only part of this genome's gene assignments is listed here.
Class: Genetic Information Processing > Replication and repair

Genes
* xthA (FM037_18140): exodeoxyribonuclease III [K01142; EC 3.1.11.2]
* FM037_21485: deoxyribonuclease IV [K01151; EC 3.1.21.2]
* FM037_00075: DNA-3-methyladenine glycosylase I [K01246; EC 3.2.2.20]
* ligA (FM037_11040): NAD-dependent DNA ligase LigA [K01972; EC 6.5.1.2]
* polA (FM037_00510): DNA polymerase I [K02335; EC 2.7.7.7]
* mutY (FM037_21245): A\/G-specific adenine glycosylase [K03575; EC 3.2.2.31]
* FM037_23225: uracil-DNA glycosylase [K03648; EC 3.2.2.27]
* recJ (FM037_05410): single-stranded-DNA-specific exonuclease RecJ [K07462; EC 3.1.-.-]
* mutM (FM037_00640): bifunctional DNA-formamidopyrimidine glycosylase\/DNA-(apurinic or apyrimidinic site) lyase [K10563; EC 3.2.2.23, 4.2.99.18]
* FM037_15420: endonuclease III [K10773; EC 3.2.2.-, 4.2.99.18]
* FM037_10375: DNA-3-methyladenine glycosylase 2 family protein [K13529; EC 3.2.2.21]
